Organism: Escherichia coli 042
Category: Metabolite Pathway / Metabolic
Propagated by homology from SMP0002108

Summary:
2-O-α-Mannosyl-D-glycerate (MG; also named as Alpha-Mannosylglycerate) is an organic compound that will affect the osmosis in hyperthermophilic archaea and bacteria. In E.coli, 2-O-α-mannosyl-D-glycerate PTS permease (mngA) import MG into cell, and then phosphorylate MG to 2-O-(6-phospho-α-mannosyl)-D-glycerate by phosphocarrier protein HPr. 2-O-(6-phospho-α-mannosyl)-D-glycerate is converted to glyceric acid as well as mannose 6-phosphate by alpha-mannosidase mngB. Finally, glyceric acid is catalyzed to 2-Phospho-D-glyceric acid with ATP as energy source by Glycerate kinase 2. E.coli can't use MG as osmotic stress protection, but it can use MG as a carbon source.

Proteins:
Glycerate kinase 2; Phosphocarrier protein HPr

Genes in the diagram:
ptsH

Compounds and other labels in the diagram:
2(α-D-Mannosyl)-D-glycerate; 2-O-(6-Phospho-α-mannosyl)-D-glycerate; 2-Phospho-D-glyceric acid; Adenosine diphosphate; Adenosine triphosphate; Gluconeogenesis; Glyceric acid; Hydrogen Ion; L-Malic acid; Mannose 6-phosphate; Water

References:
PMID 1705543, PMID 9278503, PMID 16738553, PMID 2457575, PMID 2411636, PMID 2960675

Pathway: 2-O-alpha-Mannosyl-D-glycerate Degradation (SMP0485987, PW509056)